A KEGG organism pathway
Organism: Burkholderia aenigmatica (Prokaryotes > Bacteria > Betaproteobacteria > Burkholderia)
Genes are placed on KEGG's reference pathway by orthology. The organism may not use every step.

## Reaction sequence 1
Step 1: L-Glutamate => gamma-L-Glutamyl-L-cysteine. ATP + L-Glutamate + L-Cysteine <=> ADP + Orthophosphate + gamma-L-Glutamyl-L-cysteine (R00894, EC 6.3.2.2). Catalysed by glutamate---cysteine ligase: gshA (L3V59_16435), gshA (L3V59_17960); glutamate---cysteine ligase / carboxylate-amine ligase: L3V59_00395.
Step 2: gamma-L-Glutamyl-L-cysteine => Glutathione. ATP + gamma-L-Glutamyl-L-cysteine + Glycine <=> ADP + Orthophosphate + Glutathione (R00497, EC 6.3.2.3). Catalysed by glutathione synthase: gshB (L3V59_16430).

## Further reactions
5-Oxoproline => L-Glutamate. ATP + 5-Oxoproline + 2 H2O <=> ADP + Orthophosphate + L-Glutamate (R00251, EC 3.5.2.9). Catalysed by 5-oxoprolinase (ATP-hydrolysing): L3V59_32445; 5-oxoprolinase (ATP-hydrolysing) subunit A: pxpA (L3V59_17315); 5-oxoprolinase (ATP-hydrolysing) subunit B: pxpB (L3V59_17305); 5-oxoprolinase (ATP-hydrolysing) subunit C: L3V59_17310.
NADPH + Glutathione disulfide => NADP+ + Glutathione. 2 Glutathione + NADP+ <=> Glutathione disulfide + NADPH + H+ (R00115, EC 1.8.1.7). Catalysed by glutathione reductase (NADPH): gor (L3V59_17145).
Glutathione => Glutathione disulfide. Hydrogen peroxide + 2 Glutathione <=> Glutathione disulfide + 2 H2O (R00274, EC 1.11.1.9). Catalysed by glutathione peroxidase: L3V59_11610.
Glutathione => Cys-Gly + L-Glutamate. Glutathione + H2O <=> Cys-Gly + L-Glutamate (R00494, EC 3.4.19.13). Catalysed by gamma-glutamyltranspeptidase / glutathione hydrolase: L3V59_38355, L3V59_15385, ggt (L3V59_16545), ggt (L3V59_19540), ggt (L3V59_24000).
Cys-Gly => Glycine + L-Cysteine. Cys-Gly + H2O <=> L-Cysteine + Glycine (R00899, EC 3.4.11.1, 3.4.11.2). Catalysed by leucyl aminopeptidase: L3V59_14275; aminopeptidase N: L3V59_02190, pepN (L3V59_05030).
Glutathione + L-Amino acid => (5-L-Glutamyl)-L-amino acid + Cys-Gly. Glutathione + L-Amino acid <=> Cys-Gly + (5-L-Glutamyl)-L-amino acid (R01262, EC 2.3.2.2). Catalysed by gamma-glutamyltranspeptidase / glutathione hydrolase: L3V59_38355, L3V59_15385, ggt.
RX + Glutathione => R-S-Glutathione. RX + Glutathione <=> Halide + R-S-Glutathione (R03522, EC 2.5.1.18). Catalysed by glutathione S-transferase: gstA (L3V59_31290), L3V59_31590, L3V59_32645, L3V59_33190, L3V59_33665, yfcF (L3V59_33730), L3V59_34170, L3V59_34710, L3V59_38755, L3V59_01150, L3V59_40455, L3V59_03320, L3V59_09635, L3V59_13070, L3V59_16865, L3V59_16905, L3V59_17280, L3V59_28170, L3V59_28270.
R-S-Glutathione => R-S-Cysteinylglycine + L-Glutamate. R-S-Glutathione + H2O <=> R-S-Cysteinylglycine + L-Glutamate (R03916, EC 2.3.2.2). Catalysed by gamma-glutamyltranspeptidase / glutathione hydrolase: L3V59_38355, L3V59_15385, ggt.
R-S-Cysteinylglycine => S-Substituted L-cysteine + Glycine. R-S-Cysteinylglycine + H2O <=> S-Substituted L-cysteine + Glycine (R04951, EC 3.4.11.1, 3.4.11.2). Catalysed by leucyl aminopeptidase: L3V59_14275; aminopeptidase N: L3V59_02190, pepN.
Glutathione <=> Cys-Gly + 5-Oxoproline (R11861, EC 4.3.2.7). Catalysed by glutathione-specific gamma-glutamylcyclotransferase: L3V59_15495.
Glutathione => Glutathione disulfide. 2 Glutathione + ROOH <=> Glutathione disulfide + H2O + ROH (R12578, EC 1.11.1.27). Catalysed by glutaredoxin/glutathione-dependent peroxiredoxin: L3V59_02635.
NADP+ => NADPH. Isocitrate + NADP+ <=> 2-Oxoglutarate + CO2 + NADPH + H+ (R00267, EC 1.1.1.42). Catalysed by isocitrate dehydrogenase: L3V59_14570, icd (L3V59_14575).
NADP+ => NADPH. 6-Phospho-D-gluconate + NADP+ <=> D-Ribulose 5-phosphate + CO2 + NADPH + H+ (R01528, EC 1.1.1.44). Catalysed by 6-phosphogluconate dehydrogenase: gndA (L3V59_34490).
NADP+ => NADPH. beta-D-Glucose 6-phosphate + NADP+ <=> D-Glucono-1,5-lactone 6-phosphate + NADPH + H+ (R02736, EC 1.1.1.363, 1.1.1.49). Catalysed by glucose-6-phosphate 1-dehydrogenase: zwf (L3V59_04725), zwf (L3V59_27975).
L-Ornithine => Putrescine. L-Ornithine <=> Putrescine + CO2 (R00670, EC 4.1.1.17). Catalysed by ornithine decarboxylase: L3V59_18330.
Putrescine => Spermidine. S-Adenosylmethioninamine + Putrescine <=> 5'-Methylthioadenosine + Spermidine (R01920, EC 2.5.1.16). Catalysed by spermidine synthase: L3V59_35155, speE (L3V59_03005), L3V59_24845.
Cadaverine => Aminopropylcadaverine. S-Adenosylmethioninamine + Cadaverine <=> 5'-Methylthioadenosine + Aminopropylcadaverine (R08359, EC 2.5.1.16). Catalysed by spermidine synthase: L3V59_35155, speE, L3V59_24845.

Name of this pathway: Glutathione metabolism - Burkholderia aenigmatica
KEGG pathway baen00480
Class: Metabolism > Metabolism of other amino acids

## Modules complete in this genome
Glutathione biosynthesis, glutamate => glutathione (M00118)
